# Glycolysis / Gluconeogenesis - Thermogladius calderae
KEGG pathway thg00010
Organism: Thermogladius calderae (Prokaryotes > Archaea > Thermoproteota > Thermogladius)
Genes are placed on KEGG's reference pathway by orthology. The organism may not use every step.
Class: Metabolism > Carbohydrate metabolism

Glycolysis is the process of converting glucose into pyruvate and generating small amounts of ATP (energy) and NADH (reducing power). It is a central pathway that produces important precursor metabolites: six-carbon compounds of glucose-6P and fructose-6P and three-carbon compounds of glycerone-P, glyceraldehyde-3P, glycerate-3P, phosphoenolpyruvate, and pyruvate. Acetyl-CoA, another important precursor metabolite, is produced by oxidative decarboxylation of pyruvate. When the enzyme genes of this pathway are examined in completely sequenced genomes, the reaction steps of three-carbon compounds from glycerone-P to pyruvate form a conserved core module, which is found in almost all organisms and which sometimes contains operon structures in bacterial genomes. Gluconeogenesis is a synthesis pathway of glucose from noncarbohydrate precursors. It is essentially a reversal of glycolysis with minor variations of alternative paths.

Gluconeogenesis, oxaloacetate => fructose-6P (module M00003, complete in this genome):
1) Oxaloacetate => Phosphoenolpyruvate. GTP + Oxaloacetate <=> GDP + Phosphoenolpyruvate + CO2 (R00431, EC 4.1.1.32). Catalysed by phosphoenolpyruvate carboxykinase (GTP): TCELL_1080. Alternatively: ITP + Oxaloacetate <=> IDP + Phosphoenolpyruvate + CO2 (R00726, EC 4.1.1.32). Catalysed by phosphoenolpyruvate carboxykinase (GTP): TCELL_1080.
2) Phosphoenolpyruvate <=> 2-Phospho-D-glycerate. 2-Phospho-D-glycerate <=> Phosphoenolpyruvate + H2O (R00658, EC 4.2.1.11). Catalysed by enolase 1/2/3: TCELL_0038.
3) 2-Phospho-D-glycerate <=> 3-Phospho-D-glycerate (R01518, EC 5.4.2.12). Catalysed by 2,3-bisphosphoglycerate-independent phosphoglycerate mutase: TCELL_1107.
4) 3-Phospho-D-glycerate <=> 3-Phospho-D-glyceroyl phosphate. ATP + 3-Phospho-D-glycerate <=> ADP + 3-Phospho-D-glyceroyl phosphate (R01512, EC 2.7.2.3). Catalysed by phosphoglycerate kinase: TCELL_1374.
5) 3-Phospho-D-glyceroyl phosphate <=> D-Glyceraldehyde 3-phosphate. D-Glyceraldehyde 3-phosphate + Orthophosphate + NAD+ <=> 3-Phospho-D-glyceroyl phosphate + NADH + H+ (R01061, EC 1.2.1.59). Catalysed by glyceraldehyde-3-phosphate dehydrogenase (NAD(P)+) (phosphorylating): TCELL_1375. Alternatively: D-Glyceraldehyde 3-phosphate + Orthophosphate + NADP+ <=> 3-Phospho-D-glyceroyl phosphate + NADPH + H+ (R01063, EC 1.2.1.59). Catalysed by glyceraldehyde-3-phosphate dehydrogenase (NAD(P)+) (phosphorylating): TCELL_1375.
6) D-Glyceraldehyde 3-phosphate <=> Glycerone phosphate (R01015, EC 5.3.1.1). Catalysed by triosephosphate isomerase (TIM): TCELL_0263.
7) Glycerone phosphate + D-Glyceraldehyde 3-phosphate <=> D-Fructose 1,6-bisphosphate. D-Fructose 1,6-bisphosphate <=> Glycerone phosphate + D-Glyceraldehyde 3-phosphate (R01068, EC 4.1.2.13). Catalysed by fructose 1,6-bisphosphate aldolase/phosphatase: TCELL_0264; fructose-bisphosphate aldolase, class I: TCELL_1407.
8) D-Fructose 1,6-bisphosphate => D-Fructose 6-phosphate. D-Fructose 1,6-bisphosphate + H2O <=> D-Fructose 6-phosphate + Orthophosphate (R00762, EC 3.1.3.11). Catalysed by fructose 1,6-bisphosphate aldolase/phosphatase: TCELL_0264.

Glycolysis, core module involving three-carbon compounds (module M00002, complete in this genome):
1) Glycerone phosphate <=> D-Glyceraldehyde 3-phosphate. Reaction R01015 (TCELL_0263), as in step 6 of module M00003.
2) D-Glyceraldehyde 3-phosphate <=> 3-Phospho-D-glyceroyl phosphate. Reaction R01061 (TCELL_1375), as in step 5 of module M00003. Alternatively: Reaction R01063 (TCELL_1375), as in step 5 of module M00003.
3) 3-Phospho-D-glyceroyl phosphate <=> 3-Phospho-D-glycerate. Reaction R01512 (TCELL_1374), as in step 4 of module M00003.
  Alternative to steps 2-3: D-Glyceraldehyde 3-phosphate => 3-Phospho-D-glycerate. D-Glyceraldehyde 3-phosphate + H2O + 2 Oxidized ferredoxin <=> 3-Phospho-D-glycerate + 2 H+ + 2 Reduced ferredoxin (R07159, EC 1.2.7.6). Catalysed by glyceraldehyde-3-phosphate dehydrogenase (ferredoxin): TCELL_0959.
4) 3-Phospho-D-glycerate <=> 2-Phospho-D-glycerate. Reaction R01518 (TCELL_1107), as in step 3 of module M00003.
5) 2-Phospho-D-glycerate <=> Phosphoenolpyruvate. Reaction R00658 (TCELL_0038), as in step 2 of module M00003.
6) Phosphoenolpyruvate => Pyruvate. ATP + Pyruvate <=> ADP + Phosphoenolpyruvate (R00200, EC 2.7.1.40). Catalysed by pyruvate kinase: TCELL_0262.

Glycolysis (Embden-Meyerhof pathway), glucose => pyruvate (module M00001, partly present):
1) alpha-D-Glucose => alpha-D-Glucose 6-phosphate. ATP + alpha-D-Glucose <=> ADP + alpha-D-Glucose 6-phosphate (R01786, EC 2.7.1.2). Catalysed by glucokinase: TCELL_0855.
2) alpha-D-Glucose 6-phosphate <=> D-Fructose 6-phosphate (R13199, EC 5.3.1.9). Catalysed by glucose/mannose-6-phosphate isomerase: TCELL_0469.
3) D-Fructose 6-phosphate => D-Fructose 1,6-bisphosphate. Reaction R00756 or R05805. No gene is listed for this step.
4) D-Fructose 1,6-bisphosphate <=> Glycerone phosphate + D-Glyceraldehyde 3-phosphate. Reaction R01068 (TCELL_0264, TCELL_1407), as in step 7 of module M00003.
5) Glycerone phosphate <=> D-Glyceraldehyde 3-phosphate. Reaction R01015 (TCELL_0263), as in step 6 of module M00003.
6) D-Glyceraldehyde 3-phosphate <=> 3-Phospho-D-glyceroyl phosphate. Reaction R01061 (TCELL_1375), as in step 5 of module M00003. Alternatively: Reaction R01063 (TCELL_1375), as in step 5 of module M00003.
7) 3-Phospho-D-glyceroyl phosphate <=> 3-Phospho-D-glycerate. Reaction R01512 (TCELL_1374), as in step 4 of module M00003.
  Alternative to steps 6-7: D-Glyceraldehyde 3-phosphate => 3-Phospho-D-glycerate. Reaction R07159 (TCELL_0959), as in the alternative to steps 2-3 of module M00002.
8) 3-Phospho-D-glycerate <=> 2-Phospho-D-glycerate. Reaction R01518 (TCELL_1107), as in step 3 of module M00003.
9) 2-Phospho-D-glycerate <=> Phosphoenolpyruvate. Reaction R00658 (TCELL_0038), as in step 2 of module M00003.
10) Phosphoenolpyruvate => Pyruvate. Reaction R00200 (TCELL_0262), as in step 6 of module M00002.

Further reactions:
  Pyruvate <=> Acetyl-CoA. 2 Reduced ferredoxin + Acetyl-CoA + CO2 + 2 H+ <=> 2 Oxidized ferredoxin + Pyruvate + CoA (R01196, EC 1.2.7.1, 1.2.7.11). Catalysed by pyruvate ferredoxin oxidoreductase alpha subunit: TCELL_1236, TCELL_0309; pyruvate ferredoxin oxidoreductase beta subunit: TCELL_1237, TCELL_0310; pyruvate ferredoxin oxidoreductase delta subunit: TCELL_1235, TCELL_0308; pyruvate ferredoxin oxidoreductase gamma subunit: TCELL_1234, TCELL_0307; 2-oxoglutarate/2-oxoacid ferredoxin oxidoreductase subunit alpha: TCELL_1232; 2-oxoglutarate/2-oxoacid ferredoxin oxidoreductase subunit beta: TCELL_1231.
  Enzyme N6-(dihydrolipoyl)lysine <=> Enzyme N6-(lipoyl)lysine. Enzyme N6-(dihydrolipoyl)lysine + NAD+ <=> Enzyme N6-(lipoyl)lysine + NADH + H+ (R07618, EC 1.8.1.4). Catalysed by dihydrolipoyl dehydrogenase: TCELL_0806.
  beta-D-Glucose => beta-D-Glucose 6-phosphate. ATP + beta-D-Glucose <=> ADP + beta-D-Glucose 6-phosphate (R01600, EC 2.7.1.2). Catalysed by glucokinase: TCELL_0855.
  alpha-D-Glucose 6-phosphate <=> beta-D-Glucose 6-phosphate (R02739, EC 5.3.1.9). Catalysed by glucose/mannose-6-phosphate isomerase: TCELL_0469.
  alpha-D-Glucose 6-phosphate <=> beta-D-Fructose 6-phosphate (R02740, EC 5.3.1.9). Catalysed by glucose/mannose-6-phosphate isomerase: TCELL_0469.
  D-Glyceraldehyde 3-phosphate => 3-Phospho-D-glycerate. D-Glyceraldehyde 3-phosphate + NADP+ + H2O <=> 3-Phospho-D-glycerate + NADPH + H+ (R01058, EC 1.2.1.90). Catalysed by glyceraldehyde-3-phosphate dehydrogenase [NAD(P)+]: TCELL_0871.
  D-Glyceraldehyde 3-phosphate => 3-Phospho-D-glycerate. D-Glyceraldehyde 3-phosphate + NAD+ + H2O <=> 3-Phospho-D-glycerate + NADH + H+ (R10860, EC 1.2.1.90). Catalysed by glyceraldehyde-3-phosphate dehydrogenase [NAD(P)+]: TCELL_0871.
  Pyruvate <=> Phosphoenolpyruvate. ATP + Pyruvate + H2O <=> AMP + Phosphoenolpyruvate + Orthophosphate (R00199, EC 2.7.9.2). Catalysed by pyruvate, water dikinase: TCELL_0899.
  Acetyl-CoA => Acetate. ATP + Acetate + CoA <=> ADP + Acetyl-CoA + Orthophosphate (R00229, EC 6.2.1.13). Catalysed by acetate---CoA ligase (ADP-forming) subunit alpha: TCELL_0712, TCELL_0067; acetate---CoA ligase (ADP-forming) subunit beta: TCELL_0066.
  D-Glucose 1-phosphate <=> alpha-D-Glucose 6-phosphate (R00959, EC 5.4.2.2). Catalysed by phosphomannomutase / phosphoglucomutase: TCELL_0030, TCELL_0943.

Compounds on the reference map, across all species:
Pyruvate; Acetyl-CoA; D-Glucose; Acetate; Oxaloacetate; Thiamin diphosphate; Phosphoenolpyruvate; Acetaldehyde; D-Fructose 6-phosphate; D-Glucose 1-phosphate; Glycerone phosphate; D-Glyceraldehyde 3-phosphate; (S)-Lactate; 3-Phospho-D-glycerate; beta-D-Glucose; 3-Phospho-D-glyceroyl phosphate; alpha-D-Glucose; D-Fructose 1,6-bisphosphate; Ethanol; 2-Phospho-D-glycerate; alpha-D-Glucose 6-phosphate; 2,3-Bisphospho-D-glycerate; beta-D-Glucose 6-phosphate; Salicin; 2-(alpha-Hydroxyethyl)thiamine diphosphate; Arbutin; Arbutin 6-phosphate; Salicin 6-phosphate; Enzyme N6-(lipoyl)lysine; Enzyme N6-(dihydrolipoyl)lysine; [Dihydrolipoyllysine-residue acetyltransferase] S-acetyldihydrolipoyllysine

Modules complete in this genome:
  Glycolysis, core module involving three-carbon compounds (M00002)
  Gluconeogenesis, oxaloacetate => fructose-6P (M00003)
  Pyruvate oxidation, pyruvate => acetyl-CoA (M00307)

Related pathways:
  Citrate cycle (TCA cycle); Pentose phosphate pathway; Starch and sucrose metabolism; Pyruvate metabolism; Propanoate metabolism; Carbon fixation by Calvin cycle
